Organism: Novimethylophilus kurashikiensis. Proteins placed by automatic annotation (unreviewed entries).

Sub-pathway: adenosylcobalamin from cob(II)yrinate a,c-diamide
Step 2 of 7: corrinoid adenosyltransferase (EC 2.5.1.17). Genes: cobA (NMK_1375, A0A2R5FB17)
  2 cob(II)yrinate a,c diamide + reduced [electron-transfer flavoprotein] + 2 ATP = 2 adenosylcob(III)yrinate a,c-diamide + 2 triphosphate + oxidized [electron-transfer flavoprotein] + 3 H(+) [RHEA:11528]
  2 cob(II)alamin + reduced [electron-transfer flavoprotein] + 2 ATP = 2 adenosylcob(III)alamin + 2 triphosphate + oxidized [electron-transfer flavoprotein] + 3 H(+) [RHEA:28671]
Step 5 of 7: adenosylcobinamide-phosphate guanylyltransferase (EC 2.7.7.62); adenosylcobinamide kinase (EC 2.7.1.156). Genes: cobP (NMK_1379, A0A2R5F8E3)
  adenosylcob(III)inamide phosphate + GTP + H(+) = adenosylcob(III)inamide-GDP + diphosphate [RHEA:22712]
  adenosylcob(III)inamide + ATP = adenosylcob(III)inamide phosphate + ADP + H(+) [RHEA:15769]
  adenosylcob(III)inamide + GTP = adenosylcob(III)inamide phosphate + GDP + H(+) [RHEA:15765]
Step 7 of 7: adenosylcobinamide-GDP ribazoletransferase (EC 2.7.8.26). Genes: cobS (NMK_1384, A0A2R5FA88)
  alpha-ribazole 5'-phosphate + adenosylcob(III)inamide-GDP = adenosylcob(III)alamin 5'-phosphate + GMP + H(+) [RHEA:23560]
  alpha-ribazole + adenosylcob(III)inamide-GDP = adenosylcob(III)alamin + GMP + H(+) [RHEA:16049]

Sub-pathway: precorrin-2 from uroporphyrinogen III
Step 1 of 1: uroporphyrinogen-III C-methyltransferase (EC 2.1.1.107); precorrin-2 dehydrogenase (EC 1.3.1.76); sirohydrochlorin ferrochelatase (EC 4.99.1.4). Genes: cysG (NMK_2676, A0A2R5FAM2)
  uroporphyrinogen III + 2 S-adenosyl-L-methionine = precorrin-2 + 2 S-adenosyl-L-homocysteine + H(+) [RHEA:32459]
  precorrin-2 + NAD(+) = sirohydrochlorin + NADH + 2 H(+) [RHEA:15613]
  siroheme + 2 H(+) = sirohydrochlorin + Fe(2+) [RHEA:24360]

Not placed at a step:
Member: threonine-phosphate decarboxylase (EC 4.1.1.81). Genes: cobC1 (NMK_1382, A0A2R5FAW8)
  O-phospho-L-threonine + H(+) = (R)-1-aminopropan-2-yl phosphate + CO2 [RHEA:11492]
Other members. Genes: cbiB (NMK_1381, A0A2R5F6C6), cbiB (NMK_1442, A0A2R5F6J7), cobQ (NMK_1380, A0A2R5F7M6)

Pathway: adenosylcobalamin biosynthesis (cofactor biosynthesis) in Novimethylophilus kurashikiensis.
